HFE2
Organism: Callithrix jacchus

Ligands in cell-cell communication lists:
BMP2: listed by ConnectomeDB2025; inferred from the human pair; PMID 18287331, 23029472
BMP4: listed by ConnectomeDB2025; inferred from the human pair; PMID 18326817, 23029472
BMP5: listed by ConnectomeDB2025; inferred from the human pair; PMID 23029472
BMP6: listed by ConnectomeDB2025; inferred from the human pair; PMID 23029472
BMP7: listed by ConnectomeDB2025; inferred from the human pair; PMID 23029472
TMPRSS6: listed by ConnectomeDB2025; inferred from the human pair; PMID 18976966